Thiamine metabolism - Streptococcus lingualis
KEGG pathway slin00730
Organism: Streptococcus lingualis (Prokaryotes > Bacteria > Bacilli > Streptococcus)
Projected from a reference pathway through KEGG orthologs, so not all of it need apply to this organism.
Only part of this genome's gene assignments is listed here.
Class: Metabolism > Metabolism of cofactors and vitamins

[Reactions]
- Adenylyl-[sulfur-carrier protein] => Thiocarboxy-[sulfur-carrier protein]. [Enzyme]-S-sulfanylcysteine + Adenylyl-[sulfur-carrier protein] + Reduced acceptor <=> AMP + Thiocarboxy-[sulfur-carrier protein] + [Enzyme]-cysteine + Acceptor (R07461, EC 2.8.1.4). Catalysed by tRNA uracil 4-sulfurtransferase: thiI (SM123_04805).
- Thiamin monophosphate => Thiamine. Thiamin monophosphate + H2O <=> Thiamine + Orthophosphate (R02135, EC 3.1.3.100). Catalysed by ribosome biogenesis GTPase / thiamine phosphate phosphatase: rsgA (SM123_01795).
- Thiamin diphosphate => Thiamin monophosphate. Thiamin diphosphate + H2O <=> Thiamin monophosphate + Orthophosphate (R00615, EC 3.6.1.-). Catalysed by ribosome biogenesis GTPase / thiamine phosphate phosphatase: rsgA.
